Carbohydrate-active enzymes of one genome, by CAZy family (locus or protein name [GenBank protein]).
Glycoside Hydrolases (GH) in 28 proteins; GlycosylTransferases (GT) in 40 proteins; Carbohydrate Esterases (CE) in 2 proteins; Auxiliary Activitys (AA) in 1 proteins; Carbohydrate-Binding Modules (CBM) in 11 proteins

GH1 (2): HYN51_01380 [AWH87329.1]; HYN51_09950 [AWH88842.1]
GH3 (1): HYN51_00530 [AWH87166.1]
GH8 (1): HYN51_08865 [AWH90051.1]
GH13 (2): HYN51_10800 [AWH89003.1]; HYN51_12130 [AWH89230.1]
GH18+CBM5+CBM5 (1): HYN51_07245 [AWH88365.1]
GH19 (1): HYN51_14320 [AWH89620.1]
GH19+CBM73 (1): HYN51_03665 [AWH87740.1]
GH20 (1): HYN51_05485 [AWH88057.1]
GH23 (4): HYN51_13815 [AWH89529.1]; HYN51_07235 [AWH88364.1]; HYN51_06000 [AWH88152.1]; HYN51_12685 [AWH89328.1]
GH23+CBM50+CBM50 (1): HYN51_14845 [AWH89704.1]
GH24 (1): HYN51_05330 [AWH88032.1]
GH31 (2): HYN51_03675 [AWH87741.1]; HYN51_12420 [AWH89279.1]
GH65 (1): HYN51_10765 [AWH88996.1]
GH77 (1): HYN51_04690 [AWH87916.1]
GH102 (1): HYN51_13465 [AWH89468.1]
GH103 (2): HYN51_04770 [AWH87928.1]; HYN51_02055 [AWH87450.1]
GHnc (2): HYN51_06655 [AWH88268.1]; HYN51_01850 (MltG) [AWH87410.1]
GT2 (9): HYN51_14510 [AWH89655.1]; HYN51_14590 [AWH89669.1]; HYN51_08875 (BcsA) [AWH88659.1]; HYN51_08985 [AWH88679.1]; HYN51_09040 [AWH88690.1]; HYN51_14575 [AWH89666.1]; HYN51_14520 (fragment) [AWH90123.1]; HYN51_11415 [AWH89110.1]; HYN51_10170 [AWH88885.1]
GT4 (7): HYN51_09025 [AWH88687.1]; HYN51_09010 [AWH88684.1]; HYN51_14515 [AWH89656.1]; HYN51_14570 [AWH89665.1]; HYN51_09005 [AWH88683.1]; HYN51_14585 (fragment) [AWH89668.1]; HYN51_09030 [AWH88688.1]
GT5 (1): HYN51_02910 [AWH87606.1]
GT9 (3): HYN51_03250 [AWH89977.1]; HYN51_09000 [AWH88682.1]; HYN51_08995 [AWH88681.1]
GT19 (1): HYN51_13650 [AWH89503.1]
GT26 (1): HYN51_09695 [AWH88802.1]
GT28 (1): HYN51_05640 (MurG) [AWH88086.1]
GT30 (1): HYN51_09035 [AWH88689.1]
GT35 (2): HYN51_02915 [AWH87607.1]; HYN51_04685 [AWH87915.1]
GT41 (1): HYN51_04780 [AWH87930.1]
GT51 (5): HYN51_12605 (PbpC) [AWH89314.1]; HYN51_14155 (MrcB) [AWH89589.1]; HYN51_13935 [AWH89550.1]; HYN51_07320 [AWH88378.1]; HYN51_08385 (MrcA) [AWH88572.1]
GT56 (1): HYN51_09705 [AWH88804.1]
GT83 (1): HYN51_11430 [AWH89113.1]
GT119 (2): HYN51_03530 [AWH87713.1]; HYN51_05645 [AWH88087.1]
GT120 (1): HYN51_09700 [AWH88803.1]
GT121 (1): HYN51_09015 [AWH88685.1]
GT122 (1): HYN51_14580 [AWH89667.1]
GT134 (1): HYN51_14505 [AWH89654.1]
CE9 (1): HYN51_03370 [AWH87688.1]
CE11 (1): HYN51_05610 (LpxC) [AWH88081.1]
AA10+CBM73 (1): HYN51_08775 [AWH88644.1]
CBM5+CBM5+GH18+CBM73 (1): HYN51_07240 [AWH90037.1]
CBM48+GH13 (2): HYN51_02900 [AWH87604.1]; HYN51_02895 [AWH87603.1]
CBM50 (2): HYN51_02135 [AWH87465.1]; HYN51_10530 [AWH88950.1]
CBM50+CBM50 (1): HYN51_11885 [AWH90083.1]

The entry described above is Limnobaculum parvum HYN0051.